Organism: Mammaliicoccus sciuri FDAARGOS 285, genome GCF_002209165.2 (Bacilli); 10 of 11 orthologous groups of one pathway present.

- IlvA, Threonine deaminase (COG1171; EC 4.3.1.19): CEP64_RS17115 (WP_058592476.1, 421 aa)
  L-threonine = 2-oxobutanoate + NH4(+)
- IlvB, Acetolactate synthase large subunit (COG0028; EC 2.2.1.6): CEP64_RS17150 (WP_048540588.1, 577 aa), CEP64_RS17755 (WP_048540684.1, 577 aa)
  2 pyruvate + H(+) = (2S)-2-acetolactate + CO2
- IlvH, Acetolactate synthase small subunit (COG0440; EC 2.2.1.6): CEP64_RS17145 (WP_048540587.1, 157 aa)
  2 pyruvate + H(+) = (2S)-2-acetolactate + CO2
- IlvC, Ketol-acid reductoisomerase (COG0059; EC 1.1.1.86): CEP64_RS17140 (WP_058592479.1, 335 aa)
  (1) (2R)-2,3-dihydroxy-3-methylbutanoate + NADP(+) = (2S)-2-acetolactate + NADPH + H(+). (2) (2R,3R)-2,3-dihydroxy-3-methylpentanoate + NADP(+) = (S)-2-ethyl-2-hydroxy-3-oxobutanoate + NADPH + H(+)
- IlvD, Dihydroxyacid dehydratase (COG0129; EC 4.2.1.9): CEP64_RS17155 (WP_025905050.1, 562 aa)
  (2R)-2,3-dihydroxy-3-methylbutanoate = 3-methyl-2-oxobutanoate + H2O
- LeuA, Isopropylmalate synthase (COG0119; EC 2.3.3.13): CEP64_RS17135 (WP_048540585.1, 510 aa)
  3-methyl-2-oxobutanoate + acetyl-CoA + H2O = (2S)-2-isopropylmalate + CoA + H(+)
- LeuC, 3-isopropylmalate dehydratase large subunit (COG0065; EC 4.2.1.33): CEP64_RS17125 (WP_058592477.1, 457 aa)
  (2R,3S)-3-isopropylmalate = (2S)-2-isopropylmalate
- LeuD, 3-isopropylmalate dehydratase small subunit (COG0066; EC 4.2.1.33): CEP64_RS17120 (WP_048540582.1, 189 aa)
  (2R,3S)-3-isopropylmalate = (2S)-2-isopropylmalate
- IlvE, Branched-chain amino acid aminotransferase (COG0115; EC 2.6.1.42): CEP64_RS18550 (WP_058592013.1, 282 aa), CEP64_RS21750 (WP_088592414.1, 352 aa), CEP64_RS23910 (WP_084755136.1, 582 aa), CEP64_RS25555 (WP_058590874.1, 364 aa)
  L-leucine + 2-oxoglutarate = 4-methyl-2-oxopentanoate + L-glutamate
- AspB, Alanine aminotransferase (COG0436; EC 2.6.1.2): CEP64_RS16255 (WP_088592202.1, 386 aa), CEP64_RS17275 (WP_058591830.1, 427 aa), CEP64_RS22500 (WP_058592424.1, 385 aa)
  L-alanine + 2-oxoglutarate = pyruvate + L-glutamate
Not found in this genome: TyrB (COG1448)

Pathway or system: Isoleucine, leucine, valine biosynthesis.
